Pathway: Porphyrin metabolism - Neobacillus cucumis
KEGG pathway ncm00860
Organism: Neobacillus cucumis (Prokaryotes > Bacteria > Bacilli > Neobacillus)
Genes are placed on KEGG's reference pathway by orthology. The organism may not use every step.
Only part of this genome's gene assignments is listed here.
Class: Metabolism > Metabolism of cofactors and vitamins

[Heme biosynthesis, bacteria, glutamyl-tRNA => coproporphyrin III => heme (module M00926, complete in this genome)]
(1) L-Glutamyl-tRNA(Glu) => (S)-4-Amino-5-oxopentanoate. L-Glutamyl-tRNA(Glu) + NADPH + H+ <=> (S)-4-Amino-5-oxopentanoate + tRNA(Glu) + NADP+ (R04109, EC 1.2.1.70). Catalysed by glutamyl-tRNA reductase: hemA (QNK12_07480), hemA (QNK12_23925).
(2) (S)-4-Amino-5-oxopentanoate => 5-Aminolevulinate. 5-Aminolevulinate <=> (S)-4-Amino-5-oxopentanoate (R02272, EC 5.4.3.8). Catalysed by glutamate-1-semialdehyde 2,1-aminomutase: QNK12_05270, hemL (QNK12_23900).
(3) 5-Aminolevulinate => Porphobilinogen. 2 5-Aminolevulinate <=> Porphobilinogen + 2 H2O (R00036, EC 4.2.1.24). Catalysed by porphobilinogen synthase: hemB (QNK12_23905).
(4) Porphobilinogen => Hydroxymethylbilane. 4 Porphobilinogen + H2O <=> Hydroxymethylbilane + 4 Ammonia (R00084, EC 2.5.1.61). Catalysed by hydroxymethylbilane synthase: hemC (QNK12_23915).
(5) Hydroxymethylbilane => Uroporphyrinogen III. Hydroxymethylbilane <=> Uroporphyrinogen III + H2O (R03165, EC 4.2.1.75). Catalysed by uroporphyrinogen-III synthase: QNK12_10550, QNK12_23910; uroporphyrinogen III methyltransferase / synthase: cobA (QNK12_01750).
(6) Uroporphyrinogen III => Coproporphyrinogen III. Uroporphyrinogen III <=> Coproporphyrinogen III + 4 CO2 (R03197, EC 4.1.1.37). Catalysed by uroporphyrinogen decarboxylase: hemE (QNK12_06540).
(7) Coproporphyrinogen III => Coproporphyrin III. Coproporphyrinogen III + 3 Oxygen <=> Coproporphyrin III + 3 Hydrogen peroxide (R04178, EC 1.3.3.15). Catalysed by protoporphyrinogen/coproporphyrinogen III oxidase: hemG (QNK12_04905), hemY (QNK12_06550).
(8) Coproporphyrin III => Fe-coproporphyrin III. Fe-coproporphyrin III + 2 H+ <=> Coproporphyrin III + Fe2+ (R11329, EC 4.99.1.9). Catalysed by protoporphyrin/coproporphyrin ferrochelatase: hemH (QNK12_06545).
(9) Fe-coproporphyrin III => Heme. Fe-coproporphyrin III + 2 Hydrogen peroxide <=> Heme + 2 CO2 + 4 H2O (R11522, EC 1.3.98.5). Catalysed by hydrogen peroxide-dependent heme synthase: QNK12_16750, QNK12_30530.

[Siroheme biosynthesis, glutamyl-tRNA => siroheme (module M00846, complete in this genome)]
(1) L-Glutamyl-tRNA(Glu) => (S)-4-Amino-5-oxopentanoate. Reaction R04109 (hemA), as in step 1 of module M00926.
(2) (S)-4-Amino-5-oxopentanoate => 5-Aminolevulinate. Reaction R02272 (QNK12_05270, hemL), as in step 2 of module M00926.
(3) 5-Aminolevulinate => Porphobilinogen. Reaction R00036 (hemB), as in step 3 of module M00926.
(4) Porphobilinogen => Hydroxymethylbilane. Reaction R00084 (hemC), as in step 4 of module M00926.
(5) Hydroxymethylbilane => Uroporphyrinogen III. Reaction R03165 (QNK12_10550, QNK12_23910, cobA), as in step 5 of module M00926.
(6) Uroporphyrinogen III => Precorrin 2. 2 S-Adenosyl-L-methionine + Uroporphyrinogen III <=> 2 S-Adenosyl-L-homocysteine + Precorrin 2 (R03194, EC 2.1.1.107). Catalysed by uroporphyrin-III C-methyltransferase: cobA (QNK12_02430), cobA (QNK12_12865), cobA (QNK12_17965); uroporphyrinogen III methyltransferase / synthase: cobA.
(7) Precorrin 2 => Sirohydrochlorin. Precorrin 2 + NAD+ <=> Sirohydrochlorin + NADH + H+ (R03947, EC 1.3.1.76). Catalysed by precorrin-2 dehydrogenase: QNK12_01755.
(8) Sirohydrochlorin => Siroheme. Siroheme + 2 H+ <=> Fe2+ + Sirohydrochlorin (R02864, EC 4.99.1.4). Catalysed by sirohydrochlorin ferrochelatase: QNK12_02435.

[Cobalamin biosynthesis, anaerobic, uroporphyrinogen III => sirohydrochlorin => cobyrinate a,c-diamide (module M00924, partly present)]
(1) Uroporphyrinogen III => Precorrin 2. Reaction R03194 (cobA), as in step 6 of module M00846.
(2) Precorrin 2 => Sirohydrochlorin. Reaction R03947 (QNK12_01755), as in step 7 of module M00846.
(3) Sirohydrochlorin => Cobalt-sirohydrochlorin. Sirohydrochlorin + Cobalt ion <=> Cobalt-sirohydrochlorin + 2 H+ (R05807, EC 4.99.1.3). Catalysed by sirohydrochlorin cobaltochelatase: QNK12_18015.
(4) Cobalt-sirohydrochlorin => Cobalt-factor III. Cobalt-sirohydrochlorin + S-Adenosyl-L-methionine <=> Cobalt-factor III + S-Adenosyl-L-homocysteine (R05808, EC 2.1.1.151). Catalysed by precorrin-2/cobalt-factor-2 C20-methyltransferase: cobI (QNK12_17990).
(5) Cobalt-factor III => Cobalt-precorrin 4. S-Adenosyl-L-methionine + Cobalt-factor III + Reduced acceptor <=> S-Adenosyl-L-homocysteine + Cobalt-precorrin 4 + Acceptor (R11580, EC 2.1.1.272). Catalysed by cobalt-factor III methyltransferase: cobJ (QNK12_18020).
(6) Cobalt-precorrin 4 => Cobalt-precorrin 5A. Cobalt-precorrin 4 + S-Adenosyl-L-methionine <=> Cobalt-precorrin 5A + S-Adenosyl-L-homocysteine (R05810, EC 2.1.1.271). Catalysed by precorrin-4/cobalt-precorrin-4 C11-methyltransferase: cobM (QNK12_17985).
(7) Cobalt-precorrin 5A => Cobalt-precorrin 5B. Cobalt-precorrin 5A + H2O <=> Cobalt-precorrin 5B + Acetaldehyde (R07772, EC 3.7.1.12). Catalysed by cobalt-precorrin 5A hydrolase: QNK12_17980.
(8) Cobalt-precorrin 5B => Cobalt-precorrin 6. Cobalt-precorrin 5B + S-Adenosyl-L-methionine <=> Cobalt-precorrin 6 + S-Adenosyl-L-homocysteine (R07773, EC 2.1.1.195). Catalysed by cobalt-precorrin-5B (C1)-methyltransferase: QNK12_18000.
(9) Cobalt-precorrin 6 => Cobalt-dihydro-precorrin 6. Cobalt-precorrin 6 + NADH + H+ <=> Cobalt-dihydro-precorrin 6 + NAD+ (R05812, EC 1.3.1.106). Catalysed by precorrin-6A/cobalt-precorrin-6A reductase: cobK (QNK12_18010).
(10) Cobalt-dihydro-precorrin 6 => Cobalt-precorrin 7. Cobalt-dihydro-precorrin 6 + S-Adenosyl-L-methionine <=> Cobalt-precorrin 7 + S-Adenosyl-L-homocysteine + CO2 (R07774, EC 2.1.1.196). Catalysed by precorrin-6B C5,15-methyltransferase / cobalt-precorrin-6B C5,C15-methyltransferase: cbiE (QNK12_17995).
(11) Cobalt-precorrin 7 => Cobalt-precorrin 8. Cobalt-precorrin 7 + S-Adenosyl-L-methionine <=> Cobalt-precorrin 8 + S-Adenosyl-L-homocysteine (R07775, EC 2.1.1.289). Catalysed by precorrin-6B C5,15-methyltransferase / cobalt-precorrin-6B C5,C15-methyltransferase: cbiE.
(12) Cobalt-precorrin 8 <=> Cobyrinate (R05814, EC 5.4.99.60). Catalysed by precorrin-8X/cobalt-precorrin-8 methylmutase: QNK12_18005.
(13) Cobyrinate => Cob(II)yrinate a,c diamide. Cobyrinate + 2 L-Glutamine + 2 ATP + 2 H2O <=> Cob(II)yrinate a,c diamide + 2 L-Glutamate + 2 ADP + 2 Orthophosphate (R05815, EC 6.3.5.11). Catalysed by cobyrinic acid a,c-diamide synthase: QNK12_17975.

[Heme biosynthesis, plants and bacteria, glutamate => heme (module M00121, partly present)]
(1) L-Glutamate => L-Glutamyl-tRNA(Glu). Reaction R05578.
(2) L-Glutamyl-tRNA(Glu) => (S)-4-Amino-5-oxopentanoate. Reaction R04109 (hemA), as in step 1 of module M00926.
(3) (S)-4-Amino-5-oxopentanoate => 5-Aminolevulinate. Reaction R02272 (QNK12_05270, hemL), as in step 2 of module M00926.
(4) 5-Aminolevulinate => Porphobilinogen. Reaction R00036 (hemB), as in step 3 of module M00926.
(5) Porphobilinogen => Hydroxymethylbilane. Reaction R00084 (hemC), as in step 4 of module M00926.
(6) Hydroxymethylbilane => Uroporphyrinogen III. Reaction R03165 (QNK12_10550, QNK12_23910, cobA), as in step 5 of module M00926.
(7) Uroporphyrinogen III => Coproporphyrinogen III. Reaction R03197 (hemE), as in step 6 of module M00926.
(8) Coproporphyrinogen III => Protoporphyrinogen IX. Coproporphyrinogen III + 2 S-Adenosyl-L-methionine <=> Protoporphyrinogen IX + 2 CO2 + 2 L-Methionine + 2 5'-Deoxyadenosine (R06895, EC 1.3.98.3). Catalysed by oxygen-independent coproporphyrinogen III oxidase: QNK12_06080, hemW (QNK12_23345).
(9) Protoporphyrinogen IX => Protoporphyrin. Protoporphyrinogen IX + 3 Oxygen <=> Protoporphyrin + 3 Hydrogen peroxide (R03222, EC 1.3.3.4). Catalysed by protoporphyrinogen/coproporphyrinogen III oxidase: hemG, hemY.
(10) Protoporphyrin => Heme. Protoporphyrin + Fe2+ <=> Heme + 2 H+ (R00310, EC 4.98.1.1). Catalysed by protoporphyrin/coproporphyrin ferrochelatase: hemH.

[Cobalamin biosynthesis, cobyrinate a,c-diamide => cobalamin (module M00122, partly present)]
(1) Cob(II)yrinate a,c diamide => Adenosyl cobyrinate a,c diamide. 2 ATP + 2 Cob(II)yrinate a,c diamide + [Reduced NADPH---hemoprotein reductase] <=> 2 Triphosphate + 2 Adenosyl cobyrinate a,c diamide + [Oxidized NADPH---hemoprotein reductase] (R12184, EC 2.5.1.17). Catalysed by cob(I)alamin adenosyltransferase: QNK12_05300, QNK12_11715.
(2) Adenosyl cobyrinate a,c diamide => Adenosyl cobyrinate hexaamide. Adenosyl cobyrinate a,c diamide + 4 L-Glutamine + 4 ATP + 4 H2O <=> Adenosyl cobyrinate hexaamide + 4 L-Glutamate + 4 Orthophosphate + 4 ADP (R05225, EC 6.3.5.10). Catalysed by adenosylcobyric acid synthase: QNK12_11695.
(3) Adenosyl cobyrinate hexaamide => Adenosyl cobinamide. ATP + Adenosyl cobyrinate hexaamide + (R)-1-Aminopropan-2-ol <=> ADP + Orthophosphate + Adenosyl cobinamide (R07302, EC 6.3.1.10). Catalysed by adenosylcobinamide-phosphate synthase: cbiB (QNK12_11680).
(4) Adenosyl cobinamide => Adenosyl cobinamide phosphate. Adenosyl cobinamide + ATP <=> Adenosyl cobinamide phosphate + ADP (R05221, EC 2.7.1.156). Catalysed by adenosylcobinamide kinase / adenosylcobinamide-phosphate guanylyltransferase: QNK12_11690, QNK12_11710. Alternatively: Adenosyl cobinamide + GTP <=> Adenosyl cobinamide phosphate + GDP (R06558, EC 2.7.1.156). Catalysed by adenosylcobinamide kinase / adenosylcobinamide-phosphate guanylyltransferase: QNK12_11690, QNK12_11710.
  Alternative to steps 3-4: Adenosyl cobyrinate hexaamide => Adenosyl cobinamide phosphate. Adenosyl cobyrinate hexaamide + D-1-Aminopropan-2-ol O-phosphate + ATP <=> Adenosyl cobinamide phosphate + ADP + Orthophosphate (R06529, EC 6.3.1.10). Catalysed by adenosylcobinamide-phosphate synthase: cbiB.
(5) Adenosyl cobinamide phosphate => Adenosine-GDP-cobinamide. Adenosyl cobinamide phosphate + GTP <=> Adenosine-GDP-cobinamide + Diphosphate (R05222, EC 2.7.7.62). Catalysed by adenosylcobinamide kinase / adenosylcobinamide-phosphate guanylyltransferase: QNK12_11690, QNK12_11710.
(6) New starting compound: Dimethylbenzimidazole => N1-(5-Phospho-alpha-D-ribosyl)-5,6-dimethylbenzimidazole. Nicotinate D-ribonucleotide + Dimethylbenzimidazole <=> Nicotinate + N1-(5-Phospho-alpha-D-ribosyl)-5,6-dimethylbenzimidazole + H+ (R04148, EC 2.4.2.21). Catalysed by nicotinate-nucleotide--dimethylbenzimidazole phosphoribosyltransferase: cobT (QNK12_17970).
(7) N1-(5-Phospho-alpha-D-ribosyl)-5,6-dimethylbenzimidazole => alpha-Ribazole. Reaction R04594.
(8) Adenosine-GDP-cobinamide + alpha-Ribazole => Cobamide coenzyme. Cobamide coenzyme + GMP <=> Adenosine-GDP-cobinamide + alpha-Ribazole (R05223, EC 2.7.8.26). Catalysed by adenosylcobinamide-GDP ribazoletransferase: cobS (QNK12_11700).

[Cobalamin biosynthesis, aerobic, uroporphyrinogen III => precorrin 2 => cobyrinate a,c-diamide (module M00925, partly present)]
(1) Uroporphyrinogen III => Precorrin 2. Reaction R03194 (cobA), as in step 6 of module M00846.
(2) Precorrin 2 => Precorrin 3A. S-Adenosyl-L-methionine + Precorrin 2 <=> S-Adenosyl-L-homocysteine + Precorrin 3A + H+ (R03948, EC 2.1.1.130). Catalysed by precorrin-2/cobalt-factor-2 C20-methyltransferase: cobI.
(3) Precorrin 3A => Precorrin 3B. Reaction R05217.
(4) Precorrin 3B => Precorrin 4. Reaction R05180.
(5) Precorrin 4 => Precorrin 5. S-Adenosyl-L-methionine + Precorrin 4 <=> S-Adenosyl-L-homocysteine + Precorrin 5 (R05181, EC 2.1.1.133). Catalysed by precorrin-4/cobalt-precorrin-4 C11-methyltransferase: cobM.
(6) Precorrin 5 => Precorrin 6X. Reaction R05219.
(7) Precorrin 6X => Precorrin 6Y. Precorrin 6Y + NADP+ <=> Precorrin 6X + NADPH + H+ (R05150, EC 1.3.1.54). Catalysed by precorrin-6A/cobalt-precorrin-6A reductase: cobK.
(8) Precorrin 6Y => Precorrin 8X. 2 S-Adenosyl-L-methionine + Precorrin 6Y <=> 2 S-Adenosyl-L-homocysteine + Precorrin 8X + CO2 (R05149, EC 2.1.1.132). Catalysed by precorrin-6B C5,15-methyltransferase / cobalt-precorrin-6B C5,C15-methyltransferase: cbiE.
(9) Precorrin 8X <=> Hydrogenobyrinate (R05177, EC 5.4.99.61). Catalysed by precorrin-8X/cobalt-precorrin-8 methylmutase: QNK12_18005.
(10) Hydrogenobyrinate => Hydrogenobyrinate a,c diamide. Hydrogenobyrinate + 2 L-Glutamine + 2 ATP + 2 H2O <=> Hydrogenobyrinate a,c diamide + 2 Orthophosphate + 2 L-Glutamate + 2 ADP (R05224, EC 6.3.5.9). Catalysed by cobyrinic acid a,c-diamide synthase: QNK12_17975.
(11) Hydrogenobyrinate a,c diamide => Cob(II)yrinate a,c diamide. Reaction R05227.

[Further reactions]
  Fe-coproporphyrin III => Heme. Fe-coproporphyrin III + 2 S-Adenosyl-L-methionine <=> Heme + 2 CO2 + 2 5'-Deoxyadenosine + 2 L-Methionine (R12002, EC 1.3.98.6). Catalysed by AdoMet-dependent heme synthase: QNK12_06735, QNK12_11395.
  Cob(I)yrinate a,c diamide => Adenosyl cobyrinate a,c diamide. Cob(I)yrinate a,c diamide + ATP <=> Adenosyl cobyrinate a,c diamide + Triphosphate (R05220, EC 2.5.1.17). Catalysed by cob(I)alamin adenosyltransferase: QNK12_05300, QNK12_11715.
  Uroporphyrinogen I => Coproporphyrinogen I. Uroporphyrinogen I <=> Coproporphyrinogen I + 4 CO2 (R04972, EC 4.1.1.37). Catalysed by uroporphyrinogen decarboxylase: hemE.
  Bilirubin beta-diglucuronide => D-Urobilinogen. Bilirubin beta-diglucuronide + 2 H2O + 3 Reduced acceptor <=> D-Urobilinogen + 2 D-Glucuronate + 3 Acceptor (R04979, EC 3.2.1.31). Catalysed by beta-glucuronidase: uidA (QNK12_05620).
  Heme => Heme O. Heme + H2O + trans,trans-Farnesyl diphosphate <=> Heme O + Diphosphate (R07411, EC 2.5.1.141). Catalysed by heme o synthase: cyoE (QNK12_04660), cyoE (QNK12_08410).
  Heme O => Heme A. Heme O + H2O + 2 Acceptor <=> Heme A + 2 Reduced acceptor (R07412, EC 1.17.99.9). Catalysed by heme a synthase: QNK12_03530, QNK12_08405, QNK12_16795.
  Cob(I)alamin => Cobamide coenzyme. ATP + Cob(I)alamin <=> Triphosphate + Cobamide coenzyme (R01492, EC 2.5.1.17). Catalysed by cob(I)alamin adenosyltransferase: QNK12_05300, QNK12_11715.
  Cobinamide => Adenosyl cobinamide. ATP + Cobinamide <=> Triphosphate + Adenosyl cobinamide (R07268, EC 2.5.1.17). Catalysed by cob(I)alamin adenosyltransferase: QNK12_05300, QNK12_11715.

[Modules complete in this genome]
  Siroheme biosynthesis, glutamyl-tRNA => siroheme (M00846)
  Heme biosynthesis, bacteria, glutamyl-tRNA => coproporphyrin III => heme (M00926)
